Organism: Brucella microti CCM 4915. Proteins placed by automatic annotation (unreviewed entries).

Member: L-erythrulose-1-phosphate isomerase (EC 5.3.1.33). Genes: tpiA-1 (BMI_I1150, C7LC90), tpiA-2 (BMI_II863, C7LIZ1)
  L-erythrulose 1-phosphate = D-erythrulose 4-phosphate [RHEA:49588]

Pathway: erythritol degradation (carbohydrate metabolism) in Brucella microti CCM 4915.
